Organism: Olea europaea var. sylvestris
Source: Oeuropaea_sylvestrisCyc enzyme list, placed on PMN pathways by enzyme name (computationally predicted pathway/genome database)

Steps:
1. L-serine + acetyl-CoA => O-acetyl-L-serine + coenzyme A (EC 2.3.1.30)
   enzyme: serine acetyltransferase, encoded by Oeu057088.1, Oeu034557.1, Oeu037597.1, Oeu049350.2, Oeu044497.1, Oeu002772.1, Oeu041430.1
2. O-acetyl-L-serine + hydrogen sulfide => L-cysteine + acetate + H+ (EC 2.5.1.47)
   enzyme: O-acetylserine sulfhydrylase, encoded by Oeu015564.1, Oeu024467.1, Oeu014354.1, Oeu043119.1, Oeu058970.1, Oeu016152.2, Oeu011954.1, Oeu058857.1, Oeu011955.1, Oeu015709.1, Oeu058061.1, Oeu020077.1, Oeu045126.1, Oeu050327.2, Oeu052956.1, Oeu035063.1, Oeu052957.1, Oeu011621.1, Oeu018408.1

Genes (26): Oeu057088.1, Oeu034557.1, Oeu037597.1, Oeu049350.2, Oeu044497.1, Oeu002772.1, Oeu041430.1, Oeu015564.1, Oeu024467.1, Oeu014354.1, Oeu043119.1, Oeu058970.1, Oeu016152.2, Oeu011954.1, Oeu058857.1, Oeu011955.1, Oeu015709.1, Oeu058061.1, Oeu020077.1, Oeu045126.1, Oeu050327.2, Oeu052956.1, Oeu035063.1, Oeu052957.1, Oeu011621.1, Oeu018408.1

The pathway described above is: L-cysteine biosynthesis I

Identifier: CYSTSYN-PWY
Pathway class: L-cysteine Biosynthesis
Linked pathways: L-cysteine -> L-methionine biosynthesis I; L-serine -> L-serine biosynthesis I
Evidence in the reference record: experimental

Summary (from the reference record of this pathway):
Cysteine biosynthesis represents the final step of sulfate assimilatory reduction and the sole entry point of reduced sulfur into an organic form in plants. Serine provides the amino acid backbone for cysteine synthesis which proceeds via the acetyl-activated intermediate O-acetylserine. Cysteine is not only a protein constituent, but a substrate for methionine biosynthesis, and a precursor for the synthesis of essential molecules such as glutathione, thiamine, biotin and coenzyme A. Both enzymes and the whole pathway occur in plastids, cytosol, and mitochondria. There are possible cross-talk and compensation of cysteine biosynthesis among the three subcellular locations[PMID 17293560]. Regulation mechanisms (reviewed in[PMID 16386330]): SAT activity limits the rate of cysteine formation. The cytosolic SAT isoforms are feedback inhibited by cysteine. In addition, SAT activity is regulated via the cysteine synthase complex (CSC) which consists of a dimmer of homotrimer SAT and a homodimer OAS-TL. By forming the complex, SAT becomes active whereas OAS-TL becomes inactive. When sulfide is in limited supply and OAS accumulates, it triggers the dissociation of the CSC complex. Thus SAT becomes inactive and consequently the consumption of serine and acetyl-CoA stops. The Arabidopsis genome contains five SAT genes and nine OAS-TL genes. SAT1, 3 and 5 are the predominantly expressed isoforms. The high Km of SAT2 and 4 suggests these two isoforms not likely important for cysteine biosynthesis in vivo[PMID 15579666]. OAS-TL A1, B and C are the three most expressed OAS-TL genes and the activities of the three isoforms have been characterized[PMID 10940562].
